Organism: Coffea canephora
Source: MapMan bin assignment (PLAZA 5.0)

Genes assigned to this bin (2):
- Cc02_g37080
- Cc09_g02920

MapMan bin: Protein translocation > peroxisome > PEX19 insertion system > PEX3-recruiting component PEX16
Identifier: 23.4.2.3
Parent bin: Protein translocation > peroxisome > PEX19 insertion system
